Organism: Trueperella bialowiezensis. Proteins placed by automatic annotation (unreviewed entries).

Other members. Genes: strL (NCTC13354_00608, A0A3S5EW03)

Pathway: dTDP-L-rhamnose biosynthesis (carbohydrate biosynthesis) in Trueperella bialowiezensis.
